Solute transport > primary active transport > P-type ATPase superfamily > P5 family
Vaccinium macrocarpon, MapMan bin assignment (PLAZA 5.0)

Identifier: 24.1.2.5
Parent bin: Solute transport > primary active transport > P-type ATPase superfamily
Child terms with annotated genes: Solute transport > primary active transport > P-type ATPase superfamily > P5 family > P5-type cation-transporting ATPase (MIA) (2)

Solute transport > primary active transport > P-type ATPase superfamily > P5 family > P5-type cation-transporting ATPase (MIA) (2):
vmacro18729 vmacro06742
